Fructose and mannose metabolism - Desulfobacula toluolica
KEGG pathway dto00051
Organism: Desulfobacula toluolica (Prokaryotes > Bacteria > Thermodesulfobacteriota > Desulfobacula)
The steps and any description are KEGG's general ones. This genome's genes are matched to them by orthology.
Class: Metabolism > Carbohydrate metabolism

## GDP-Man biosynthesis, Man => GDP-Man (module M01015, partly present)
Step 1: D-Mannose => D-Mannose 6-phosphate. Reaction R01326. No gene is listed for this step.
Step 2: D-Mannose 6-phosphate <=> D-Mannose 1-phosphate (R01818, EC 5.4.2.8). Catalysed by phosphomannomutase / phosphoglucomutase: pgm (TOL2_C03070).
Step 3: D-Mannose 1-phosphate => GDP-mannose. GTP + D-Mannose 1-phosphate <=> Diphosphate + GDP-mannose (R00885, EC 2.7.7.13). Catalysed by mannose-1-phosphate guanylyltransferase: TOL2_C35140; mannose-1-phosphate guanylyltransferase: manC (TOL2_C21220).

## Further reactions
* GDP-mannose => GDP-4-dehydro-6-deoxy-D-mannose. GDP-mannose <=> GDP-4-dehydro-6-deoxy-D-mannose + H2O (R00888, EC 4.2.1.47). Catalysed by GDPmannose 4,6-dehydratase: gca (TOL2_C14070), gmd (TOL2_C14080), gmd2 (TOL2_C35370).
* D-Fructose 6-phosphate => D-Fructose 1,6-bisphosphate. ATP + D-Fructose 6-phosphate <=> ADP + D-Fructose 1,6-bisphosphate (R00756, EC 2.7.1.11). Catalysed by 6-phosphofructokinase 1: pfk2 (TOL2_C24150).
* D-Fructose 6-phosphate <=> D-Fructose 1,6-bisphosphate. Diphosphate + D-Fructose 6-phosphate <=> Orthophosphate + D-Fructose 1,6-bisphosphate (R00764, EC 2.7.1.90). Catalysed by diphosphate-dependent phosphofructokinase: pfk (TOL2_C22130).
* D-Fructose 1,6-bisphosphate <=> D-Glyceraldehyde 3-phosphate. D-Fructose 1,6-bisphosphate <=> Glycerone phosphate + D-Glyceraldehyde 3-phosphate (R01068, EC 4.1.2.13). Catalysed by fructose-bisphosphate aldolase, class II: TOL2_C11270; fructose-bisphosphate aldolase, class I: fbaB (TOL2_C24770).
* D-Glyceraldehyde 3-phosphate <=> Glycerone phosphate (R01015, EC 5.3.1.1). Catalysed by triosephosphate isomerase (TIM): tpiA (TOL2_C22070).
* D-Fructose 1-phosphate <=> Glycerone phosphate + D-Glyceraldehyde (R02568, EC 4.1.2.13). Catalysed by fructose-bisphosphate aldolase, class II: TOL2_C11270; fructose-bisphosphate aldolase, class I: fbaB.
* D-Mannose => D-Mannose 6-phosphate. Protein N(pi)-phospho-L-histidine + D-Mannose <=> Protein histidine + D-Mannose 6-phosphate (R02630, EC 2.7.1.191). Catalysed by mannose PTS system EIIA component: TOL2_C22050.
* GDP-mannose => GDP-D-mannuronate. GDP-mannose + H2O + 2 NAD+ <=> GDP-D-mannuronate + 2 NADH + 2 H+ (R00880, EC 1.1.1.132). Catalysed by GDP-mannose 6-dehydrogenase: algD (TOL2_C36540).
* D-Allose 6-phosphate <=> D-Allulose 6-phosphate (R09030, EC 5.3.1.6). Catalysed by ribose 5-phosphate isomerase B: rpiB (TOL2_C33740).
